A KEGG organism pathway
Organism: Coxiella-like endosymbiont of Amblyomma americanum (Prokaryotes > Bacteria > other Gammaproteobacteria > unclassified Coxiellaceae)
Genes are placed on KEGG's reference pathway by orthology. The organism may not use every step.
Only part of this genome's gene assignments is listed here.

## Reactions
* D-Arabinose 5-phosphate => 3-Deoxy-D-manno-octulosonate 8-phosphate. 3-Deoxy-D-manno-octulosonate 8-phosphate + Orthophosphate <=> Phosphoenolpyruvate + D-Arabinose 5-phosphate + H2O (R03254, EC 2.5.1.55). Catalysed by 2-dehydro-3-deoxyphosphooctonate aldolase (KDO 8-P synthase): B1F76_00435.
* N-Acetyl-alpha-D-glucosamine 1-phosphate => UDP-N-acetyl-alpha-D-glucosamine. UTP + N-Acetyl-alpha-D-glucosamine 1-phosphate <=> Diphosphate + UDP-N-acetyl-alpha-D-glucosamine (R00416, EC 2.7.7.23). Catalysed by bifunctional UDP-N-acetylglucosamine pyrophosphorylase / glucosamine-1-phosphate N-acetyltransferase: B1F76_00065.

The pathway described above: O-Antigen nucleotide sugar biosynthesis - Coxiella-like endosymbiont of Amblyomma americanum
KEGG pathway ceq00541
Class: Metabolism > Glycan biosynthesis and metabolism

## Modules complete in this genome
* CMP-KDO biosynthesis, ribulose-5P => CMP-KDO (M00063)
